Organism: Rhodococcus oxybenzonivorans. Proteins placed by automatic annotation (unreviewed entries).

Sub-pathway: CO(2) and NH(3) from urea (urease route)
Step 1 of 1: urease (EC 3.5.1.5). Genes: ureC (CBI38_22670, A0A2S2BZ93), ureA (CBI38_22680, A0A2S2BZD0), ureB (CBI38_22675, A0A2S2BZM3)
  urea + 2 H2O + H(+) = hydrogencarbonate + 2 NH4(+) [RHEA:20557]

Pathway: urea degradation (nitrogen metabolism) in Rhodococcus oxybenzonivorans.
